Clusters of the STRING functional association network
Organism: Lactuca sativa

FKBP-type peptidyl-prolyl cis-trans isomerase: LSAT_3X131281, LSAT_2X34361, LSAT_4X43261, LSAT_2X118301, LSAT_9X47020
Mixed, incl. Photosynthetic NDH subunit of lumenal location 4/FKBP13-like, and Ribosomal protein S31e: LSAT_5X2120, LSAT_9X63281, LSAT_3X102761, LSAT_0X26221, LSAT_2X75281
Queuine tRNA-ribosyltransferase, and Polymerase/histidinol phosphatase-like: LSAT_7X80840, LSAT_9X17400, LSAT_7X9441, LSAT_1X25281, LSAT_1X3100
Mixed, incl. Peptidyl-prolyl cis-trans isomerase FKBP2/11, and 3-5 exonuclease: LSAT_1X69221, LSAT_9X17380, LSAT_4X12881, LSAT_5X24140, LSAT_3X27140
Mixed, incl. Nucleoplasmin core domain superfamily, and AIP/AIPL1/TTC9: LSAT_1X2380, LSAT_3X10000, LSAT_6X94740, LSAT_1X105761, LSAT_9X52620
Mixed, incl. Negative regulation of response to water deprivation, and NAD(P)H-binding: LSAT_8X53300, LSAT_2X1121, LSAT_3X32621, LSAT_5X135940, LSAT_2X75101
Mixed, incl. Arachidonic acid metabolism, and PPP domain: LSAT_1X30120, LSAT_7X81900, LSAT_8X45301, LSAT_1X74460, LSAT_3X36161, LSAT_6X103120, LSAT_3X26201, LSAT_1X5380, LSAT_9X42641, LSAT_9X42661, LSAT_8X25101, LSAT_2X9140, LSAT_2X105781, LSAT_2X108180, LSAT_2X105761, LSAT_8X32001, LSAT_5X107940, LSAT_5X138801, LSAT_7X30621
Arachidonic acid metabolism, and Vps16, N-terminal: LSAT_1X30120, LSAT_8X45301, LSAT_1X74460, LSAT_1X5380, LSAT_9X42641, LSAT_9X42661, LSAT_8X25101, LSAT_2X9140, LSAT_2X105781, LSAT_2X108180, LSAT_2X105761, LSAT_7X30621
Prostaglandin E synthase 2, C-terminal, and Co-chaperone protein p23-like: LSAT_1X5380, LSAT_9X42641, LSAT_9X42661, LSAT_8X25101, LSAT_2X9140, LSAT_2X108180
Mixed, incl. PPP domain, and Regulation of chlorophyll biosynthetic process: LSAT_7X81900, LSAT_3X36161, LSAT_6X103120, LSAT_3X26201, LSAT_8X32001, LSAT_5X107940
Protein of unknown function DUF3675, and Protein of unknown function DUF2045: LSAT_9X8641, LSAT_3X52340, LSAT_8X42780, LSAT_2X80180, LSAT_1X38341, LSAT_4X9820
ANK repeat: LSAT_8X75941, LSAT_5X60900, LSAT_2X34061, LSAT_0X12040, LSAT_4X143840, LSAT_1X47140, LSAT_8X18121, LSAT_7X77580, LSAT_6X33020, LSAT_6X32980, LSAT_6X31780, LSAT_9X5000, LSAT_5X86980, LSAT_2X68241, LSAT_2X68221, LSAT_2X68360, LSAT_3X118301, LSAT_8X46240, LSAT_7X45841, LSAT_8X65560, LSAT_5X78720, LSAT_5X78760, LSAT_5X116300, LSAT_2X124440, LSAT_5X109261, LSAT_1X84340, LSAT_9X43681, LSAT_9X118940, LSAT_3X66280, LSAT_8X149580, LSAT_8X150100, LSAT_1X56100, LSAT_2X111320, LSAT_3X116681, LSAT_4X156021, LSAT_8X78760, LSAT_8X62900, LSAT_5X32241, LSAT_5X30860, LSAT_8X145501, LSAT_9X23160, LSAT_4X99840, LSAT_6X15221, LSAT_2X103561, LSAT_1X76940, LSAT_5X30600, LSAT_5X31161, LSAT_0X14341, LSAT_5X189900, LSAT_4X181880, LSAT_4X101080, LSAT_4X101120, LSAT_4X101061, LSAT_8X7120, LSAT_6X15560
ANK repeat: LSAT_8X75941, LSAT_5X60900, LSAT_2X34061, LSAT_0X12040, LSAT_4X143840, LSAT_8X18121, LSAT_7X77580, LSAT_6X33020, LSAT_6X32980, LSAT_9X5000, LSAT_5X86980, LSAT_2X68241, LSAT_2X68221, LSAT_2X68360, LSAT_3X118301, LSAT_8X46240, LSAT_7X45841, LSAT_8X65560, LSAT_5X78760, LSAT_2X124440, LSAT_5X109261, LSAT_1X84340, LSAT_9X118940, LSAT_3X66280, LSAT_8X149580, LSAT_8X150100, LSAT_1X56100, LSAT_2X111320, LSAT_3X116681, LSAT_4X156021, LSAT_8X78760, LSAT_8X62900, LSAT_5X32241, LSAT_5X30860, LSAT_8X145501, LSAT_4X99840, LSAT_6X15221, LSAT_2X103561, LSAT_1X76940, LSAT_5X30600, LSAT_5X31161, LSAT_0X14341, LSAT_5X189900, LSAT_4X181880, LSAT_4X101080, LSAT_4X101120, LSAT_8X7120, LSAT_6X15560
ANK repeat: LSAT_5X60900, LSAT_2X34061, LSAT_0X12040, LSAT_4X143840, LSAT_8X18121, LSAT_7X77580, LSAT_6X33020, LSAT_6X32980, LSAT_5X86980, LSAT_2X68241, LSAT_2X68221, LSAT_2X68360, LSAT_3X118301, LSAT_8X46240, LSAT_7X45841, LSAT_8X65560, LSAT_5X109261, LSAT_1X84340, LSAT_9X118940, LSAT_3X66280, LSAT_8X149580, LSAT_8X150100, LSAT_2X111320, LSAT_8X78760, LSAT_8X62900, LSAT_5X32241, LSAT_8X145501, LSAT_6X15221, LSAT_1X76940, LSAT_5X30600, LSAT_0X14341, LSAT_4X181880, LSAT_4X101120, LSAT_8X7120, LSAT_6X15560
Mixed, incl. Cell-cell recognition, and Glycolipid binding: LSAT_5X60900, LSAT_4X143840, LSAT_5X86980, LSAT_3X118301, LSAT_8X65560, LSAT_5X109261, LSAT_9X118940, LSAT_3X66280, LSAT_8X78760, LSAT_6X15221, LSAT_5X30600, LSAT_4X181880, LSAT_4X101120, LSAT_8X7120, LSAT_6X15560
Cell-cell recognition, and ANK repeat: LSAT_5X60900, LSAT_4X143840, LSAT_3X118301, LSAT_8X65560, LSAT_4X181880, LSAT_8X7120
Mixed, incl. Cell-cell recognition, and Glycolipid binding: LSAT_5X86980, LSAT_5X109261, LSAT_6X15221, LSAT_4X101120, LSAT_6X15560
Mixed, incl. Potassium channel KAT/AKT, and Protein phosphatase 1 binding: LSAT_0X12040, LSAT_8X18121, LSAT_7X77580, LSAT_6X33020, LSAT_6X32980, LSAT_2X68241, LSAT_2X68221, LSAT_2X68360, LSAT_7X45841, LSAT_8X149580, LSAT_8X150100, LSAT_2X111320, LSAT_5X32241, LSAT_8X145501, LSAT_1X76940, LSAT_0X14341
Protein phosphatase 1 binding, and KHA domain: LSAT_6X33020, LSAT_2X68241, LSAT_7X45841, LSAT_8X149580, LSAT_2X111320, LSAT_5X32241
Potassium channel, and ANK repeat: LSAT_0X12040, LSAT_8X18121, LSAT_6X32980, LSAT_2X68221, LSAT_2X68360, LSAT_8X150100, LSAT_0X14341
Mixed, incl. Major sperm protein (MSP) domain, and Rejection of pollen from other species: LSAT_8X75941, LSAT_9X5000, LSAT_5X78760, LSAT_2X124440, LSAT_1X56100, LSAT_3X116681, LSAT_4X156021, LSAT_5X30860, LSAT_4X99840, LSAT_5X189900, LSAT_4X101080
Major sperm protein (MSP) domain, and ANK repeat: LSAT_8X75941, LSAT_1X56100, LSAT_3X116681, LSAT_4X156021, LSAT_4X99840, LSAT_5X189900
Rejection of pollen from other species, and Major sperm protein (MSP) domain: LSAT_9X5000, LSAT_5X78760, LSAT_2X124440, LSAT_5X30860, LSAT_4X101080
Rejection of pollen from other species, and PGG domain: LSAT_8X106541, LSAT_2X71081, LSAT_5X79180, LSAT_1X84001, LSAT_1X84300, LSAT_2X79721, LSAT_4X131361, LSAT_2X74820, LSAT_2X74740, LSAT_5X29501, LSAT_5X29481
Rhomboid family, and PGG domain: LSAT_8X106541, LSAT_2X71081, LSAT_5X79180, LSAT_2X79721, LSAT_4X131361, LSAT_5X29501
Rejection of pollen from other species, and ANK repeat: LSAT_1X84001, LSAT_1X84300, LSAT_2X74820, LSAT_2X74740, LSAT_5X29481
Mixed, incl. delta4-3-oxosteroid 5beta-reductase activity, and Formin Homology 2 Domain: LSAT_2X35581, LSAT_8X61781, LSAT_4X167301, LSAT_1X49841, LSAT_0X25541, LSAT_6X102921, LSAT_7X39341, LSAT_2X40481, LSAT_8X106261, LSAT_2X23021, LSAT_2X22481, LSAT_8X142500, LSAT_0X46500
Mixed, incl. delta4-3-oxosteroid 5beta-reductase activity, and Cytosol to endoplasmic reticulum transport: LSAT_2X35581, LSAT_8X61781, LSAT_0X25541, LSAT_6X102921, LSAT_7X39341, LSAT_8X106261, LSAT_2X23021, LSAT_2X22481
Mixed, incl. Formin Homology 2 Domain, and Domain of unknown function (DUF3403): LSAT_4X167301, LSAT_1X49841, LSAT_2X40481, LSAT_8X142500, LSAT_0X46500
Endoplasmic reticulum exit site, and Cornichon: LSAT_5X185281, LSAT_1X71720, LSAT_7X91021, LSAT_8X87660, LSAT_3X100, LSAT_5X142520, LSAT_4X56481, LSAT_5X153621, LSAT_7X74660, LSAT_2X134061, LSAT_7X58720, LSAT_3X9061, LSAT_8X109660, LSAT_5X67200, LSAT_8X79420, LSAT_7X42860, LSAT_4X40300, LSAT_8X93900, LSAT_8X125581, LSAT_4X164861, LSAT_9X122660, LSAT_9X28441, LSAT_4X35940, LSAT_2X103021, LSAT_3X131981, LSAT_9X43601, LSAT_8X166460, LSAT_2X90040, LSAT_8X157500, LSAT_6X75001, LSAT_6X9661, LSAT_1X100500, LSAT_5X186881, LSAT_9X124480, LSAT_1X4261, LSAT_5X28021, LSAT_8X155260, LSAT_4X96180, LSAT_7X10701, LSAT_6X38881, LSAT_5X180620, LSAT_3X82280, LSAT_9X50841, LSAT_5X45420, LSAT_6X88901, LSAT_6X5760, LSAT_4X87661, LSAT_2X49101, LSAT_1X116661, LSAT_1X101701, LSAT_7X37081, LSAT_6X90960, LSAT_6X58860, LSAT_5X119080, LSAT_4X32040
COPII-coated vesicle budding, and Regulation of COPII vesicle coating: LSAT_5X185281, LSAT_1X71720, LSAT_7X91021, LSAT_8X87660, LSAT_3X100, LSAT_5X142520, LSAT_4X56481, LSAT_5X153621, LSAT_7X74660, LSAT_2X134061, LSAT_7X58720, LSAT_3X9061, LSAT_8X109660, LSAT_5X67200, LSAT_7X42860, LSAT_4X40300, LSAT_8X93900, LSAT_8X125581, LSAT_4X164861, LSAT_9X122660, LSAT_4X35940, LSAT_2X103021, LSAT_9X43601, LSAT_8X166460, LSAT_8X157500, LSAT_6X75001, LSAT_1X100500, LSAT_5X186881, LSAT_9X124480, LSAT_1X4261, LSAT_5X28021, LSAT_8X155260, LSAT_4X96180, LSAT_7X10701, LSAT_6X38881, LSAT_5X180620, LSAT_3X82280, LSAT_9X50841, LSAT_5X45420, LSAT_6X5760, LSAT_4X87661, LSAT_2X49101, LSAT_1X116661, LSAT_1X101701, LSAT_7X37081, LSAT_6X90960, LSAT_6X58860, LSAT_5X119080, LSAT_4X32040
COPII-coated vesicle budding: LSAT_5X185281, LSAT_1X71720, LSAT_7X91021, LSAT_8X87660, LSAT_3X100, LSAT_5X142520, LSAT_4X56481, LSAT_7X74660, LSAT_2X134061, LSAT_7X58720, LSAT_3X9061, LSAT_8X109660, LSAT_5X67200, LSAT_4X40300, LSAT_8X93900, LSAT_8X125581, LSAT_4X164861, LSAT_9X122660, LSAT_4X35940, LSAT_2X103021, LSAT_9X43601, LSAT_8X166460, LSAT_8X157500, LSAT_6X75001, LSAT_5X186881, LSAT_9X124480, LSAT_1X4261, LSAT_5X28021, LSAT_8X155260, LSAT_4X96180, LSAT_7X10701, LSAT_6X38881, LSAT_3X82280, LSAT_9X50841, LSAT_5X45420, LSAT_2X49101, LSAT_1X116661, LSAT_1X101701, LSAT_7X37081, LSAT_6X90960, LSAT_6X58860, LSAT_5X119080, LSAT_4X32040
COPII vesicle coat: LSAT_5X185281, LSAT_1X71720, LSAT_7X91021, LSAT_8X87660, LSAT_3X100, LSAT_5X142520, LSAT_7X74660, LSAT_2X134061, LSAT_7X58720, LSAT_3X9061, LSAT_8X109660, LSAT_5X67200, LSAT_4X40300, LSAT_8X93900, LSAT_8X125581, LSAT_4X164861, LSAT_9X122660, LSAT_4X35940, LSAT_2X103021, LSAT_9X43601, LSAT_8X166460, LSAT_6X75001, LSAT_5X186881, LSAT_9X124480, LSAT_1X4261, LSAT_5X28021, LSAT_8X155260, LSAT_4X96180, LSAT_7X10701, LSAT_6X38881, LSAT_3X82280, LSAT_9X50841, LSAT_2X49101, LSAT_1X116661, LSAT_1X101701, LSAT_7X37081, LSAT_6X58860, LSAT_4X32040
COPII-coated vesicle cargo loading: LSAT_5X185281, LSAT_1X71720, LSAT_8X87660, LSAT_5X142520, LSAT_2X134061, LSAT_7X58720, LSAT_3X9061, LSAT_8X109660, LSAT_5X67200, LSAT_4X40300, LSAT_8X93900, LSAT_8X125581, LSAT_4X164861, LSAT_4X35940, LSAT_9X124480, LSAT_5X28021, LSAT_8X155260, LSAT_4X96180, LSAT_7X10701, LSAT_6X38881, LSAT_3X82280, LSAT_9X50841, LSAT_2X49101, LSAT_1X116661, LSAT_1X101701, LSAT_7X37081, LSAT_6X58860, LSAT_4X32040
COPII-coated vesicle cargo loading: LSAT_5X185281, LSAT_8X87660, LSAT_5X142520, LSAT_2X134061, LSAT_3X9061, LSAT_8X109660, LSAT_5X67200, LSAT_4X40300, LSAT_8X93900, LSAT_8X125581, LSAT_4X164861, LSAT_4X35940, LSAT_9X124480, LSAT_5X28021, LSAT_8X155260, LSAT_4X96180, LSAT_7X10701, LSAT_6X38881, LSAT_1X116661, LSAT_1X101701, LSAT_7X37081, LSAT_6X58860, LSAT_4X32040
Sec23/Sec24 zinc finger, and Protein transport protein SEC31-like: LSAT_5X185281, LSAT_8X87660, LSAT_5X142520, LSAT_2X134061, LSAT_3X9061, LSAT_5X67200, LSAT_4X40300, LSAT_8X93900, LSAT_8X125581, LSAT_4X35940, LSAT_5X28021, LSAT_8X155260, LSAT_7X10701, LSAT_6X38881, LSAT_1X101701, LSAT_7X37081, LSAT_6X58860, LSAT_4X32040
Sec23/Sec24 zinc finger, and Protein transport protein SEC31-like: LSAT_5X185281, LSAT_8X87660, LSAT_5X142520, LSAT_3X9061, LSAT_5X67200, LSAT_4X40300, LSAT_8X93900, LSAT_8X125581, LSAT_4X35940, LSAT_1X101701, LSAT_7X37081, LSAT_6X58860, LSAT_4X32040
Sec24-like, trunk domain, and Protein transport protein SEC31-like: LSAT_5X185281, LSAT_8X87660, LSAT_5X142520, LSAT_3X9061, LSAT_8X93900, LSAT_4X35940, LSAT_1X101701, LSAT_4X32040
Regulation of COPII vesicle coating: LSAT_7X74660, LSAT_9X122660, LSAT_2X103021, LSAT_9X43601, LSAT_8X166460, LSAT_1X4261
TRAPP complex, and TRAPP II complex, Trs120: LSAT_6X33820, LSAT_9X95861, LSAT_4X112941, LSAT_8X81001, LSAT_4X39440, LSAT_6X106621, LSAT_9X77921, LSAT_8X123161, LSAT_4X161921, LSAT_3X126840, LSAT_1X127821, LSAT_4X12481, LSAT_1X107660, LSAT_5X5821, LSAT_6X115440, LSAT_8X114080, LSAT_1X43861, LSAT_5X132260, LSAT_3X80381, LSAT_4X21220, LSAT_4X105840, LSAT_2X67800, LSAT_8X14060, LSAT_6X36561, LSAT_6X94081, LSAT_7X105721, LSAT_8X148540, LSAT_7X19001, LSAT_5X177961, LSAT_8X3860, LSAT_6X53560, LSAT_9X110141, LSAT_9X50640, LSAT_8X16381, LSAT_7X108481, LSAT_5X112921, LSAT_8X6421
